# Enzyme classification > EC_2 transferases > EC_2.2 transferase transferring aldehyde or ketonic group

Organism: Lactuca sativa
Source: MapMan bin assignment (PLAZA 5.0)

Genes assigned to this bin (1):
- Lsat_1_v5_gn_6_90321

Identifier: 50.2.2
Parent bin: Enzyme classification > EC_2 transferases
